# Exopolysaccharide biosynthesis - Sutcliffiella horikoshii
KEGG pathway bhk00543
Organism: Sutcliffiella horikoshii (Prokaryotes > Bacteria > Bacilli > Sutcliffiella)
Derived from the reference map by orthology, which does not show that the pathway is active here.
Class: Metabolism > Glycan biosynthesis and metabolism

Genes:
* B4U37_19315: undecaprenyl-phosphate alpha-N-acetylglucosaminyl 1-phosphate transferase [K02851; EC 2.7.8.33, 2.7.8.35]
* B4U37_00550: serine O-acetyltransferase [K00640; EC 2.3.1.30]
* B4U37_17780: hypothetical protein [K16568]
